# Pentose phosphate pathway - Maritalea myrionectae
KEGG pathway mmyr00030
Organism: Maritalea myrionectae (Prokaryotes > Bacteria > Alphaproteobacteria > Maritalea)
Derived from the reference map by orthology, which does not show that the pathway is active here.
Class: Metabolism > Carbohydrate metabolism

The pentose phosphate pathway is a process of glucose turnover that produces NADPH as reducing equivalents and pentoses as essential parts of nucleotides. There are two different phases in the pathway. One is irreversible oxidative phase in which glucose-6P is converted to ribulose-5P by oxidative decarboxylation, and NADPH is generated. The other is reversible non-oxidative phase in which phosphorylated sugars are interconverted to generate xylulose-5P, ribulose-5P, and ribose-5P. Phosphoribosyl pyrophosphate (PRPP) formed from ribose-5P is an activated compound used in the biosynthesis of histidine and purine/pyrimidine nucleotides. This pathway map also shows the Entner-Doudoroff pathway where 6-P-gluconate is dehydrated and then cleaved into pyruvate and glyceraldehyde-3P.

Pentose phosphate pathway, non-oxidative phase, fructose-6P => ribose-5P (module M00007, complete in this genome)
(1) D-Fructose 6-phosphate + D-Glyceraldehyde 3-phosphate <=> D-Erythrose 4-phosphate + D-Xylulose 5-phosphate (R01067, EC 2.2.1.1). Catalysed by transketolase: MXMO3_03234, MXMO3_03235, MXMO3_00802.
(2) D-Erythrose 4-phosphate + D-Fructose 6-phosphate <=> Sedoheptulose 7-phosphate + D-Glyceraldehyde 3-phosphate. Sedoheptulose 7-phosphate + D-Glyceraldehyde 3-phosphate <=> D-Erythrose 4-phosphate + D-Fructose 6-phosphate (R08575, EC 2.2.1.2). Catalysed by transaldolase: MXMO3_00941, MXMO3_03579, MXMO3_02845, MXMO3_03302.
(3) Sedoheptulose 7-phosphate + D-Glyceraldehyde 3-phosphate <=> D-Ribose 5-phosphate + D-Xylulose 5-phosphate (R01641, EC 2.2.1.1). Catalysed by transketolase: MXMO3_03234, MXMO3_03235, MXMO3_00802.
(4) D-Xylulose 5-phosphate <=> D-Ribulose 5-phosphate. D-Ribulose 5-phosphate <=> D-Xylulose 5-phosphate (R01529, EC 5.1.3.1). Catalysed by ribulose-phosphate 3-epimerase: MXMO3_01609.
(5) D-Ribulose 5-phosphate <=> D-Ribose 5-phosphate. D-Ribose 5-phosphate <=> D-Ribulose 5-phosphate (R01056, EC 5.3.1.6). Catalysed by ribose 5-phosphate isomerase A: MXMO3_02534; ribose 5-phosphate isomerase B: MXMO3_00103.

Entner-Doudoroff pathway, glucose-6P => glyceraldehyde-3P + pyruvate (module M00008, complete in this genome)
(1) beta-D-Glucose 6-phosphate => D-Glucono-1,5-lactone 6-phosphate. beta-D-Glucose 6-phosphate + NADP+ <=> D-Glucono-1,5-lactone 6-phosphate + NADPH + H+ (R02736, EC 1.1.1.363, 1.1.1.49). Catalysed by glucose-6-phosphate 1-dehydrogenase: MXMO3_03139.
(2) D-Glucono-1,5-lactone 6-phosphate => 6-Phospho-D-gluconate. D-Glucono-1,5-lactone 6-phosphate + H2O <=> 6-Phospho-D-gluconate (R02035, EC 3.1.1.31). Catalysed by 6-phosphogluconolactonase: MXMO3_03138.
(3) 6-Phospho-D-gluconate => 2-Dehydro-3-deoxy-6-phospho-D-gluconate. 6-Phospho-D-gluconate <=> 2-Dehydro-3-deoxy-6-phospho-D-gluconate + H2O (R02036, EC 4.2.1.12). Catalysed by phosphogluconate dehydratase: MXMO3_03137.
(4) 2-Dehydro-3-deoxy-6-phospho-D-gluconate <=> D-Glyceraldehyde 3-phosphate + Pyruvate (R05605, EC 4.1.2.14). Catalysed by 2-dehydro-3-deoxyphosphogluconate aldolase / (4S)-4-hydroxy-2-oxoglutarate aldolase: MXMO3_00692.

Pentose phosphate pathway (Pentose phosphate cycle) (module M00004, partly present)
(1) beta-D-Glucose 6-phosphate => D-Glucono-1,5-lactone 6-phosphate. Reaction R02736 (MXMO3_03139), as in step 1 of module M00008. Alternatively: beta-D-Glucose 6-phosphate + NAD+ <=> D-Glucono-1,5-lactone 6-phosphate + NADH + H+ (R10907, EC 1.1.1.363). Catalysed by glucose-6-phosphate 1-dehydrogenase: MXMO3_03139.
(2) D-Glucono-1,5-lactone 6-phosphate => 6-Phospho-D-gluconate. Reaction R02035 (MXMO3_03138), as in step 2 of module M00008.
(3) 6-Phospho-D-gluconate => D-Ribulose 5-phosphate. Reaction R01528 or R10221. No gene is listed for this step.
(4) D-Ribulose 5-phosphate <=> D-Xylulose 5-phosphate. Reaction R01529 (MXMO3_01609), as in step 4 of module M00007.
(5) From the product of step 3: D-Ribulose 5-phosphate <=> D-Ribose 5-phosphate. Reaction R01056 (MXMO3_02534, MXMO3_00103), as in step 5 of module M00007.
(6) D-Ribose 5-phosphate + D-Xylulose 5-phosphate <=> Sedoheptulose 7-phosphate + D-Glyceraldehyde 3-phosphate. Reaction R01641 (MXMO3_03234, MXMO3_03235, MXMO3_00802), as in step 3 of module M00007.
(7) Sedoheptulose 7-phosphate + D-Glyceraldehyde 3-phosphate <=> D-Erythrose 4-phosphate + D-Fructose 6-phosphate. Reaction R08575 (MXMO3_00941, MXMO3_03579, MXMO3_02845, MXMO3_03302), as in step 2 of module M00007.
(8) D-Erythrose 4-phosphate + D-Xylulose 5-phosphate <=> D-Fructose 6-phosphate + D-Glyceraldehyde 3-phosphate. Reaction R01067 (MXMO3_03234, MXMO3_03235, MXMO3_00802), as in step 1 of module M00007.
(9) D-Fructose 6-phosphate <=> alpha-D-Glucose 6-phosphate. alpha-D-Glucose 6-phosphate <=> D-Fructose 6-phosphate (R13199, EC 5.3.1.9). Catalysed by glucose-6-phosphate isomerase: MXMO3_02164.
(10) alpha-D-Glucose 6-phosphate <=> beta-D-Glucose 6-phosphate (R02739, EC 5.3.1.9). Catalysed by glucose-6-phosphate isomerase: MXMO3_02164.

Further reactions
- D-Fructose 1,6-bisphosphate <=> D-Glyceraldehyde 3-phosphate. D-Fructose 1,6-bisphosphate <=> Glycerone phosphate + D-Glyceraldehyde 3-phosphate (R01068, EC 4.1.2.13). Catalysed by fructose-bisphosphate aldolase, class II: MXMO3_00789.
- D-Ribose 5-phosphate <=> 5-Phospho-alpha-D-ribose 1-diphosphate. ATP + D-Ribose 5-phosphate <=> AMP + 5-Phospho-alpha-D-ribose 1-diphosphate (R01049, EC 2.7.6.1). Catalysed by ribose-phosphate pyrophosphokinase: MXMO3_01268.
- 2-Dehydro-3-deoxy-D-gluconate => 2-Dehydro-3-deoxy-6-phospho-D-gluconate. ATP + 2-Dehydro-3-deoxy-D-gluconate <=> ADP + 2-Dehydro-3-deoxy-6-phospho-D-gluconate (R01541, EC 2.7.1.45). Catalysed by 2-dehydro-3-deoxygluconokinase: MXMO3_02545.
- D-Fructose 1,6-bisphosphate => D-Fructose 6-phosphate. D-Fructose 1,6-bisphosphate + H2O <=> D-Fructose 6-phosphate + Orthophosphate (R00762, EC 3.1.3.11). Catalysed by fructose-1,6-bisphosphatase II / sedoheptulose-1,7-bisphosphatase: MXMO3_02250.
- alpha-D-Glucose 6-phosphate <=> beta-D-Fructose 6-phosphate (R02740, EC 5.3.1.9). Catalysed by glucose-6-phosphate isomerase: MXMO3_02164.
- D-Glycerate => 2-Phospho-D-glycerate. D-Glycerate + ATP <=> 2-Phospho-D-glycerate + ADP (R08572, EC 2.7.1.165). Catalysed by glycerate 2-kinase: MXMO3_03720, MXMO3_03568.
- D-Ribose <=> D-Ribose 5-phosphate. ATP + D-Ribose <=> ADP + D-Ribose 5-phosphate (R01051, EC 2.7.1.15). Catalysed by ribokinase: MXMO3_01312, MXMO3_03575.
- alpha-D-Ribose 1-phosphate <=> D-Ribose 5-phosphate (R01057, EC 5.4.2.2, 5.4.2.7). Catalysed by phosphopentomutase: MXMO3_03118; phosphomannomutase / phosphoglucomutase: MXMO3_00662.
- 2-Deoxy-D-ribose 1-phosphate <=> 2-Deoxy-D-ribose 5-phosphate (R02749, EC 5.4.2.7). Catalysed by phosphopentomutase: MXMO3_03118.
- 2-Deoxy-D-ribose 5-phosphate <=> D-Glyceraldehyde 3-phosphate. 2-Deoxy-D-ribose 5-phosphate <=> D-Glyceraldehyde 3-phosphate + Acetaldehyde (R01066, EC 4.1.2.4). Catalysed by deoxyribose-phosphate aldolase: MXMO3_03122.
- Deoxyribose <=> 2-Deoxy-D-ribose 5-phosphate. 2-Deoxy-D-ribose 5-phosphate + ADP <=> Deoxyribose + ATP (R02750, EC 2.7.1.15). Catalysed by ribokinase: MXMO3_01312, MXMO3_03575.
- D-Ribose 1,5-bisphosphate => 5-Phospho-alpha-D-ribose 1-diphosphate. D-Ribose 1,5-bisphosphate + ATP <=> 5-Phospho-alpha-D-ribose 1-diphosphate + ADP (R06836, EC 2.7.4.23). Catalysed by ribose 1,5-bisphosphokinase: MXMO3_00543.

Modules complete in this genome
- Glucuronate degradation, glucuronate => pyruvate + glyceraldehyde-3P (M00061)
- PRPP biosynthesis, ribose-5P => PRPP (M00005)
- Pentose phosphate pathway, non-oxidative phase, fructose-6P => ribose-5P (M00007)
- Entner-Doudoroff pathway, glucose-6P => glyceraldehyde-3P + pyruvate (M00008)
